A KEGG organism pathway
Organism: Enterococcus gilvus (Prokaryotes > Bacteria > Bacilli > Enterococcus)
Projected from a reference pathway through KEGG orthologs, so not all of it need apply to this organism.

Reactions:
* Propanoyl phosphate <=> Propanoyl-CoA. Propanoyl-CoA + Orthophosphate <=> Propanoyl phosphate + CoA (R00921, EC 2.3.1.8). Catalysed by phosphate acetyltransferase: pta (EGCR1_02985); putative phosphotransacetylase: EGCR1_04795.
* 2-Oxobutanoate <=> Propanoyl-CoA. 2-Oxobutanoate + CoA <=> Propanoyl-CoA + Formate (R06987, EC 2.3.1.54). Catalysed by formate C-acetyltransferase: pflB (EGCR1_01055), pflB (EGCR1_04290).
* Enzyme N6-(dihydrolipoyl)lysine => Enzyme N6-(lipoyl)lysine. Enzyme N6-(dihydrolipoyl)lysine + NAD+ <=> Enzyme N6-(lipoyl)lysine + NADH + H+ (R07618, EC 1.8.1.4). Catalysed by dihydrolipoyl dehydrogenase: lpdA (EGCR1_17670), lpdA (EGCR1_05875), lpdA (EGCR1_13000).
* Propanoate <=> Propanoyl phosphate. ATP + Propanoate <=> ADP + Propanoyl phosphate (R01353, EC 2.7.2.1). Catalysed by acetate kinase: EGCR1_02480.
* Propanoate => Acrylic acid. Propanoate + NAD+ <=> Acrylic acid + NADH + H+ (R13136, EC 1.3.1.125). Catalysed by acrylate reductase: EGCR1_08750.
* Propenoyl-CoA => Propanoyl-CoA. Propanoyl-CoA + NADP+ <=> Propenoyl-CoA + NADPH + H+ (R00919, EC 1.3.1.-). Catalysed by acrylyl-CoA reductase (NADPH): EGCR1_03105.
* Acetyl-CoA => Malonyl-CoA. ATP + Acetyl-CoA + HCO3- <=> ADP + Orthophosphate + Malonyl-CoA (R00742, EC 6.4.1.2). Catalysed by acetyl-CoA carboxylase, biotin carboxylase subunit: EGCR1_07825; acetyl-CoA carboxylase carboxyl transferase subunit alpha: EGCR1_07815; acetyl-CoA carboxylase carboxyl transferase subunit beta: EGCR1_07820; acetyl-CoA carboxylase biotin carboxyl carrier protein: accB (EGCR1_07835).
* 2-Hydroxybutanoic acid <=> 2-Oxobutanoate. 2-Hydroxybutanoic acid + NAD+ <=> 2-Oxobutanoate + NADH + H+ (R01000, EC 1.1.1.27). Catalysed by L-lactate dehydrogenase: EGCR1_02915, EGCR1_10985.
* Hydroxyacetone => Propane-1,2-diol. Propane-1,2-diol + NAD+ <=> Hydroxyacetone + NADH + H+ (R10717, EC 1.1.1.6). Catalysed by glycerol dehydrogenase: EGCR1_06340, EGCR1_14005, EGCR1_14530, EGCR1_17160.
* Propane-1,2-diol <=> (S)-Lactaldehyde. Propane-1,2-diol + NAD+ <=> (S)-Lactaldehyde + NADH + H+ (R02257, EC 1.1.1.77). Catalysed by lactaldehyde reductase: EGCR1_10540, EGCR1_10545.
* (S)-Lactaldehyde <=> Methylglyoxal. (S)-Lactaldehyde + NADP+ <=> Methylglyoxal + NADPH + H+ (R02260, EC 1.1.1.283). Catalysed by methylglyoxal/glyoxal reductase: EGCR1_03515.
* (S)-Lactaldehyde <=> Methylglyoxal. (S)-Lactaldehyde + NAD+ <=> Methylglyoxal + NADH + H+ (R10715, EC 1.1.1.6). Catalysed by glycerol dehydrogenase: EGCR1_06340, EGCR1_14005, EGCR1_14530, EGCR1_17160.

The pathway described above: Propanoate metabolism - Enterococcus gilvus
KEGG pathway egv00640
Class: Metabolism > Carbohydrate metabolism
